Teichoic acid biosynthesis - Paraburkholderia phenoliruptrix
KEGG pathway bpx00552
Organism: Paraburkholderia phenoliruptrix (Prokaryotes > Bacteria > Betaproteobacteria > Paraburkholderia)
Genes are placed on KEGG's reference pathway by orthology. The organism may not use every step.
Class: Metabolism > Glycan biosynthesis and metabolism

Teichoic acids (TAs) are a class of cell surface glycopolymers found in the cell wall of Gram-positive bacteria. They are anionic polymers consisting of glycerol phosphate (GroP) or ribitol phosphate (RboP) repeat units linked by phosphodiester bonds. There are two types of teichoic acids: wall teichoic acid (WTA), which is attached to peptidoglycan by a disaccharide linkage unit, and lipoteichoic acid (LTA), which is attached to the plasma membrane by the Glc-DAG anchor. The repat units of both WTA and LTA may further be modified by glycosyl residues and/or D-alanine esters, generating structural variations.

Reactions:
  di-trans,poly-cis-Undecaprenyl diphosphate => di-trans,poly-cis-Undecaprenyl phosphate. di-trans,poly-cis-Undecaprenyl diphosphate + H2O <=> di-trans,poly-cis-Undecaprenyl phosphate + Orthophosphate (R05627, EC 3.6.1.27). Catalysed by undecaprenyl-diphosphatase: BUPH_03056, BUPH_06797; undecaprenyl-diphosphatase: BUPH_05363.
